# Cst3
Organism: Mus musculus (translated from human by orthology)
Evidence: text mining, prediction, high-throughput screens or automatic expansion of pathway diagrams; not curated as such by hand
Identifier: P21460
Protein name: Cystatin-C

Text-mined or predicted regulation:
- Transcription factors without a cited paper, each regulates transcription of Cst3: Bhlhe22 [ReMap, DoRothEA confidence D]; Cebpa, Ctcf, Egr1, Fos, Foxa1, Tfap2c [PAZAR, DoRothEA confidence D]; Esr1 [HOCOMOCO, JASPAR, PAZAR, DoRothEA confidence C]; Esrra [ENCODE-proximal]; Hnf4a [ENCODE-proximal, PAZAR, DoRothEA confidence D]